Pathway: Riboflavin metabolism - Pseudoglutamicibacter albus
KEGG pathway palu00740
Organism: Pseudoglutamicibacter albus (Prokaryotes > Bacteria > Actinomycetota > Pseudoglutamicibacter)
Projected from a reference pathway through KEGG orthologs, so not all of it need apply to this organism.
Only part of this genome's gene assignments is listed here.
Class: Metabolism > Metabolism of cofactors and vitamins

[Reactions]
- Riboflavin => FMN. ATP + Riboflavin <=> ADP + FMN (R00549, EC 2.7.1.26). Catalysed by riboflavin kinase / FMN adenylyltransferase: CJ193_002355.
- FMN => FAD. ATP + FMN <=> Diphosphate + FAD (R00161, EC 2.7.7.2). Catalysed by riboflavin kinase / FMN adenylyltransferase: CJ193_002355.
